Pathway: Vancomycin resistance - Neisseria zoodegmatis
KEGG pathway nzo01502
Organism: Neisseria zoodegmatis (Prokaryotes > Bacteria > Betaproteobacteria > Neisseria)
The steps and any description are KEGG's general ones. This genome's genes are matched to them by orthology.
Class: Human Diseases > Drug resistance: antimicrobial

Genes:
  mraY (SAMEA4504057_0375): phospho-N-acetylmuramoyl-pentapeptide-transferase [K01000; EC 2.7.8.13]
  alr (SAMEA4504057_0800): alanine racemase [K01775; EC 5.1.1.1]
  ddl (SAMEA4504057_0384): D-alanine--D-alanine ligase [K01921; EC 6.3.2.4]
  murF (SAMEA4504057_0372): UDP-MurNAc-pentapeptide synthetase [K01929; EC 6.3.2.10]
  murG (SAMEA4504057_0382): undecaprenyldiphospho-muramoylpentapeptide beta-N-acetylglucosaminyltransferase [K02563; EC 2.4.1.227]
